Ascorbate and aldarate metabolism in unclassified Clostridiales 6 (metagenomic species pangenome msp_0471)
Subsystem of Gut microbiome atlas model msp_0471, a genome-scale metabolic model of unclassified Clostridiales 6 (metagenomic species pangenome msp_0471). It holds 3 reactions.
The model file names no subsystems; reactions are grouped by the subsystem or pathway that their identifiers have in BiGG, VMH, KEGG or MetaCyc, so a group may be only a fragment of its pathway.

- 2 H2O + NAD + Glucurone → NADH + 3 H+ + D-Glucarate in the cytosol. D-Glucuronolactone:NAD+ oxidoreductase (EC 1.2.1.3), no gene assigned.
- H2O + L-Galactose 1-phosphate → Phosphate + H+ + L-Galactose in the cytosol. rxn07489 (EC 3.1.3.-), no gene assigned.
- H2O + L-Ascorbate 6-phosphate → 3-keto-L-gulonate-6-phosphate in the cytosol. L-ascorbate 6-phosphate lactonase (EC 3.1.1.-), no gene assigned.